Chlorocyclohexane and chlorobenzene degradation - Coxiella burnetii RSA 331
KEGG pathway cbs00361
Organism: Coxiella burnetii RSA 331 (Prokaryotes > Bacteria > other Gammaproteobacteria > Coxiella)
Projected from a reference pathway through KEGG orthologs, so not all of it need apply to this organism.
Class: Metabolism > Xenobiotics biodegradation and metabolism

## Reactions
1,3,4,6-Tetrachloro-1,4-cyclohexadiene => 2,4,5-Trichloro-2,5-cyclohexadiene-1-ol. 1,3,4,6-Tetrachloro-1,4-cyclohexadiene + H2O <=> 2,4,5-Trichloro-2,5-cyclohexadiene-1-ol + Hydrochloric acid (R05369, EC 3.8.1.5). Catalysed by haloalkane dehalogenase: COXBURSA331_A1370.
2,4,5-Trichloro-2,5-cyclohexadiene-1-ol => 2,5-Dichloro-2,5-cyclohexadiene-1,4-diol. 2,4,5-Trichloro-2,5-cyclohexadiene-1-ol + H2O <=> 2,5-Dichloro-2,5-cyclohexadiene-1,4-diol + Hydrochloric acid (R05370, EC 3.8.1.5). Catalysed by haloalkane dehalogenase: COXBURSA331_A1370.
beta-1,2,3,4,5,6-Hexachlorocyclohexane => beta-2,3,4,5,6-Pentachlorocyclohexanol. beta-1,2,3,4,5,6-Hexachlorocyclohexane + H2O <=> beta-2,3,4,5,6-Pentachlorocyclohexanol + Hydrochloric acid (R07669, EC 3.8.1.5). Catalysed by haloalkane dehalogenase: COXBURSA331_A1370.
beta-2,3,4,5,6-Pentachlorocyclohexanol => beta-2,3,5,6-Tetrachloro-1,4-cyclohexanediol. beta-2,3,4,5,6-Pentachlorocyclohexanol + H2O <=> beta-2,3,5,6-Tetrachloro-1,4-cyclohexanediol + Hydrochloric acid (R07670, EC 3.8.1.5). Catalysed by haloalkane dehalogenase: COXBURSA331_A1370.
